Chlamydia pneumoniae J138
=========================

Carbohydrate-active enzymes of this genome, by CAZy family (locus or protein name [GenBank protein]).
Taxonomy ID: 138677
Lineage: cellular organisms; Bacteria; Pseudomonadati; PVC group; Chlamydiota; Chlamydiia; Chlamydiales; Chlamydiaceae; Chlamydia/Chlamydophila group; Chlamydia; Chlamydia pneumoniae
Glycoside Hydrolases (GH) in 4 proteins; GlycosylTransferases (GT) in 7 proteins; Carbohydrate Esterases (CE) in 1 proteins; Carbohydrate-Binding Modules (CBM) in 5 proteins

GH77 (1): MalQ [BAA98536.1]
GH171 (1): ORF [BAA98984.1]
GT5 (1): glgA [BAA99156.1]
GT19 (1): LpxB [BAA99173.1]
GT28 (1): MurG [BAA99112.1]
GT30 (1): GseA [BAA98364.1]
GT35 (1): GlgP [BAA98517.1]
GT119 (2): cell division protein ftsW [BAA99111.1]; rod shape protein (RodA) [BAA99075.1]
CE11 (1): LpxC [BAA98859.1]
CBM48+GH13 (2): GlgX [BAA98596.1]; glucan branching enzyme (GlgB) [BAA98681.1]
CBM50 (2): ORF [BAA98800.1]; N-acetylmuramoyl-L-Ala amidase (AmiB) [BAA98988.1]
CBM50+CBM50 (1): muramidase (NlpD) [BAA99110.1]